# Acbd5
Organism: Rattus norvegicus (translated from human by orthology)
Evidence: text mining, prediction, high-throughput screens or automatic expansion of pathway diagrams; not curated as such by hand
Identifier: A0A8I6AH07

Text-mined or predicted regulation:
1. A6HC66 regulates transcription of Acbd5 [HTRIdb, PAZAR, DoRothEA confidence D; PMID 19828020]
2. Transcription factors without a cited paper, each regulates transcription of Acbd5: A0A8I5ZMQ8 [ARACNe-GTEx, PAZAR, DoRothEA confidence D]; A6HTZ6 [ENCODE-proximal]; A6KIC0, Creb3l1, Esr2, Tgif2, Zfx [ReMap, DoRothEA confidence D]; E2f4, Egr1, Esr1, Ets1, Foxa1, Gata3, Hnf4a, Runx1, Tfap2c [PAZAR, DoRothEA confidence D]; Hinfp [HOCOMOCO, JASPAR, ReMap, DoRothEA confidence C]